phaeogem Pylaiella littoralis: 1D-myo-inositol hexakisphosphate biosynthesis III (Spirodela polyrrhiza)
Organism: Pylaiella littoralis
3 reactions and 6 genes.

1. ATP:1D-myo-inositol-3,4,5,6-tetrakisphosphate 1-phosphotransferase
   D-myo-inositol (3,4,5,6)-tetrakisphosphate + ATP <=> H+ + D-myo-inositol 1,3,4,5,6-pentakisphosphate + ADP  (cytosol)
   Genes: (P_littoralis_Contig217_77_2) or (P_littoralis_Contig18_123_3)

2. ATP:1D-myo-inositol 1,3,4,5,6-pentakisphosphate 2-phosphotransferase
   ATP + D-myo-inositol 1,3,4,5,6-pentakisphosphate => ADP + phytate + H+  (cytosol)
   Genes: (P_littoralis_Contig118_76_3) or (P_littoralis_Contig305_68_1)

3. 1D-myo-inositol-3-phosphate lyase (isomerizing)
   D-glucopyranose 6-phosphate => 1D-myo-inositol 3-monophosphate  (cytosol)
   Genes: (P_littoralis_Contig127_16_1) or (P_littoralis_Contig750_32_1)